Organism: Georgenia yuyongxinii. Proteins placed by automatic annotation (unreviewed entries).

Other members. Genes: FJ693_19200 (A0A552WJY9)

Pathway: phytoene biosynthesis (carotenoid biosynthesis) in Georgenia yuyongxinii.
